# Coenzyme metabolism > FMN/FAD biosynthesis > bifunctional GTP cyclohydrolase II (RibA) and DHBP synthase (RibB)

Organism: Capsicum annuum
Source: MapMan bin assignment (PLAZA 5.0)

Genes assigned to this bin (3):
- CAN.G3185.1
- CAN.G523.39
- CAN.G939.7

Identifier: 7.10.3
Parent bin: Coenzyme metabolism > FMN/FAD biosynthesis
